Mycoplasmoides gallisepticum K4465

Carbohydrate-active enzymes of this genome, by CAZy family (locus or protein name [GenBank protein]).
Taxonomy ID: 2096
Lineage: cellular organisms; Bacteria; Bacillati; Mycoplasmatota; Mycoplasmoidales; Mycoplasmoidaceae; Mycoplasmoides
Glycoside Hydrolases (GH) in 2 proteins; GlycosylTransferases (GT) in 2 proteins

GH33 (1): P0D28_03130 [WGG24559.1]
GH65 (1): P0D28_02265 (fragment) [WGG25105.1]
GT2 (2): P0D28_03185 [WGG24568.1]; P0D28_02090 [WGG25101.1]